Aeromonas_bestiarum_S27_bc27_testmultiplegenomes (TheMEMOLab/SalmonMicrobialGenomeAtlas_SMGA): Glycerophospholipid metabolism
Organism: Aeromonas bestiarum
5 reactions and 5 genes.
The model file names no subsystems; reactions are grouped by the subsystem or pathway that their identifiers have in BiGG, VMH, KEGG or MetaCyc, so a group may be only a fragment of its pathway.

reaction | equation | compartment | EC | gene rule | PMID
R_rxn00758: sn Glycero 3 phosphocholine glycerophosphohydrolase | H2O + Sn-Glycero-3-phosphocholine => H+ + Glycerol 3-phosphate + Choline | cytosol | 3.1.4.2, 3.1.4.46 | Aeromonas_bestiarum_S27_bc27__testmultiplegenomes.RAST.CDS.4244 | -
R_rxn00611: sn Glycerol 3 phosphate NAD plus 2 oxidoreductase | NAD+ + Glycerol 3-phosphate <=> H+ + NADH + Dihydroxyacetone phosphate | cytosol | 1.1.1.8, 1.1.1.94 | Aeromonas_bestiarum_S27_bc27__testmultiplegenomes.RAST.CDS.2878 | -
R_rxn00612: sn Glycerol 3 phosphate NADP plus 2 oxidoreductase | NADP+ + Glycerol 3-phosphate <=> H+ + NADPH + Dihydroxyacetone phosphate | cytosol | 1.1.1.94 | Aeromonas_bestiarum_S27_bc27__testmultiplegenomes.RAST.CDS.2878 | -
R_rxn00616: sn Glycerol 3 phosphate acceptor 2 oxidoreductase | H+ + FAD + Glycerol 3-phosphate <=> FADH2 + Dihydroxyacetone phosphate | cytosol | 1.1.5.3, 1.1.99.5 | Aeromonas_bestiarum_S27_bc27__testmultiplegenomes.RAST.CDS.465 or Aeromonas_bestiarum_S27_bc27__testmultiplegenomes.RAST.CDS.464 or Aeromonas_bestiarum_S27_bc27__testmultiplegenomes.RAST.CDS.17 | -
R_rxn01073: sn Glycero 3 phosphoethanolamine glycerophosphohydrolase | H2O + Sn-Glycero-3-phosphoethanolamine => H+ + Glycerol 3-phosphate + Ethanolamine | cytosol | 3.1.4.2, 3.1.4.46 | Aeromonas_bestiarum_S27_bc27__testmultiplegenomes.RAST.CDS.4244 | -